Organism: Mus musculus (translated from human by orthology)
Evidence: text mining, prediction, high-throughput screens or automatic expansion of pathway diagrams; not curated as such by hand

Text-mined or predicted regulation:
Transcription factors without a cited paper, each regulates transcription of [this gene product]: Cebpa, E2f1, E2f4, Ets1, Fos, Foxa1, Foxp1, Gata2, Gata3, Mitf, Tfap2c [PAZAR, DoRothEA confidence D]; Ctcf, Stat1 [ARACNe-GTEx, PAZAR, DoRothEA confidence D]; Glyr1, Gtf2b, Irf2, Sox9, Tbp, Usf1 [ReMap, DoRothEA confidence D]

Target: Caprin1
Identifier: Q60865
Protein name: Caprin-1